Glycine biosynthesis in Ruegeria conchae

Class: Amino-acid biosynthesis. Proteins placed by automatic annotation (unreviewed entries).

Sub-pathway: glycine from L-serine
Step 1 of 1: glycine hydroxymethyltransferase (EC 2.1.2.1). Genes: glyA (CLV75_2774, A0A497ZXA6)
  (6R)-5,10-methylene-5,6,7,8-tetrahydrofolate + glycine + H2O = (6S)-5,6,7,8-tetrahydrofolate + L-serine [RHEA:15481]
